Organism: Cyanidioschyzon merolae

Inferred computationally, by protein orthology, from the curated rice pathway; names of forms and residue numbers follow that pathway's proteins.

Steps in order:

Step 1: geranylgeranyl diphosphate+NADPH->dihydrogeranylgeranyl-PP+NADP+
Equation: geranylgeranyl diphosphate + NADPH → dihydrogeranylgeranyl-PP + NADP+
Takes place in: plastid stroma
Enzyme or catalyst: CYME_CMJ154C, oxidoreductase activity, acting on the CH-CH group of donors, NAD or NADP as acceptor (EC 1.3.1)
Where:
  geranylgeranyl diphosphate = 2-trans,6-trans,10-trans-geranylgeranyl diphosphate
Followed by: step 2

Step 2: dihydrogeranylgeranyl-PP+NADPH->tetrahydrogeranylgeranyl-PP+NADP+
Equation: NADPH + dihydrogeranylgeranyl-PP → tetrahydrogeranylgeranyl-PP + NADP+
Takes place in: plastid stroma
Enzyme or catalyst: CYME_CMJ154C, oxidoreductase activity, acting on the CH-CH group of donors, NAD or NADP as acceptor (EC 1.3.1)
Followed by: step 3

Step 3: tetrahydrogeranylgeranyl-PP+NADPH->phytyl-PP+NADP+
Equation: tetrahydrogeranylgeranyl-PP + NADPH → phytyl-PP + NADP+
Takes place in: plastid stroma
Enzyme or catalyst: CYME_CMJ154C, oxidoreductase activity, acting on the CH-CH group of donors, NAD or NADP as acceptor (EC 1.3.1)
Where:
  phytyl-PP = (E)-3,7,11,15-tetramethylhexadec-2-en-1-yl diphosphate

Participating genes (1): CYME_CMJ154C

These steps make up the pathway: Phytyl-PP biosynthesis
Plant Reactome R-CME-1119602; GO: phytyl diphosphate biosynthetic process (GO:0033521)

Part of: Secondary metabolism